Fatty acid biosynthesis - Neisseria flavescens
KEGG pathway nfv00061
Organism: Neisseria flavescens (Prokaryotes > Bacteria > Betaproteobacteria > Neisseria)
Projected from a reference pathway through KEGG orthologs, so not all of it need apply to this organism.
Class: Metabolism > Lipid metabolism

Fatty acid biosynthesis, elongation (module M00083, complete in this genome)
Step 1: Acetyl-[acyl-carrier protein] + Malonyl-[acyl-carrier protein] => Acetoacetyl-[acp]. Acetyl-[acyl-carrier protein] + Malonyl-[acyl-carrier protein] <=> Acetoacetyl-[acp] + CO2 + Acyl-carrier protein (R04355, EC 2.3.1.179, 2.3.1.41). Catalysed by 3-oxoacyl-[acyl-carrier-protein] synthase I: FAH67_05750, FAH67_08160; 3-oxoacyl-[acyl-carrier-protein] synthase II: FAH67_03270, fabF (FAH67_09230).
Step 2: Acetoacetyl-[acp] <=> (3R)-3-Hydroxybutanoyl-[acyl-carrier protein]. (3R)-3-Hydroxybutanoyl-[acyl-carrier protein] + NADP+ <=> Acetoacetyl-[acp] + NADPH + H+ (R04533, EC 1.1.1.100). Catalysed by 3-oxoacyl-[acyl-carrier protein] reductase: fabG (FAH67_03265), fabG (FAH67_11360).
Step 3: (3R)-3-Hydroxybutanoyl-[acyl-carrier protein] <=> But-2-enoyl-[acyl-carrier protein]. (3R)-3-Hydroxybutanoyl-[acyl-carrier protein] <=> But-2-enoyl-[acyl-carrier protein] + H2O (R04428, EC 4.2.1.59). Catalysed by 3-hydroxyacyl-[acyl-carrier-protein] dehydratase: fabZ (FAH67_08835).
Step 4: But-2-enoyl-[acyl-carrier protein] <=> Butyryl-[acp]. Butyryl-[acp] + NAD+ <=> But-2-enoyl-[acyl-carrier protein] + NADH + H+ (R04429, EC 1.3.1.9). Catalysed by enoyl-[acyl-carrier protein] reductase I: fabI (FAH67_09190). Alternatively: Butyryl-[acp] + NADP+ <=> But-2-enoyl-[acyl-carrier protein] + NADPH + H+ (R04430, EC 1.3.1.10). Catalysed by enoyl-[acyl-carrier protein] reductase I: fabI.
Step 5: Butyryl-[acp] + Malonyl-[acyl-carrier protein] => 3-Oxohexanoyl-[acp]. Butyryl-[acp] + Malonyl-[acyl-carrier protein] <=> 3-Oxohexanoyl-[acp] + CO2 + Acyl-carrier protein (R04952, EC 2.3.1.179, 2.3.1.41). Catalysed by 3-oxoacyl-[acyl-carrier-protein] synthase I: FAH67_05750, FAH67_08160; 3-oxoacyl-[acyl-carrier-protein] synthase II: FAH67_03270, fabF.
Step 6: 3-Oxohexanoyl-[acp] <=> (3R)-3-Hydroxyhexanoyl-[acyl-carrier protein]. (3R)-3-Hydroxyhexanoyl-[acyl-carrier protein] + NADP+ <=> 3-Oxohexanoyl-[acp] + NADPH + H+ (R04953, EC 1.1.1.100). Catalysed by 3-oxoacyl-[acyl-carrier protein] reductase: fabG.
Step 7: (3R)-3-Hydroxyhexanoyl-[acyl-carrier protein] <=> trans-Hex-2-enoyl-[acp]. (3R)-3-Hydroxyhexanoyl-[acyl-carrier protein] <=> trans-Hex-2-enoyl-[acp] + H2O (R04954, EC 4.2.1.59). Catalysed by 3-hydroxyacyl-[acyl-carrier-protein] dehydratase: fabZ.
Step 8: trans-Hex-2-enoyl-[acp] <=> Hexanoyl-[acp]. Hexanoyl-[acp] + NAD+ <=> trans-Hex-2-enoyl-[acp] + NADH + H+ (R04955, EC 1.3.1.9). Catalysed by enoyl-[acyl-carrier protein] reductase I: fabI. Alternatively: Hexanoyl-[acp] + NADP+ <=> trans-Hex-2-enoyl-[acp] + NADPH + H+ (R04956, EC 1.3.1.10). Catalysed by enoyl-[acyl-carrier protein] reductase I: fabI.
Step 9: Hexanoyl-[acp] + Malonyl-[acyl-carrier protein] => 3-Oxooctanoyl-[acp]. Hexanoyl-[acp] + Malonyl-[acyl-carrier protein] <=> 3-Oxooctanoyl-[acp] + CO2 + Acyl-carrier protein (R04957, EC 2.3.1.179, 2.3.1.41). Catalysed by 3-oxoacyl-[acyl-carrier-protein] synthase I: FAH67_05750, FAH67_08160; 3-oxoacyl-[acyl-carrier-protein] synthase II: FAH67_03270, fabF.
Step 10: 3-Oxooctanoyl-[acp] <=> (3R)-3-Hydroxyoctanoyl-[acyl-carrier protein]. (3R)-3-Hydroxyoctanoyl-[acyl-carrier protein] + NADP+ <=> 3-Oxooctanoyl-[acp] + NADPH + H+ (R04536, EC 1.1.1.100). Catalysed by 3-oxoacyl-[acyl-carrier protein] reductase: fabG.
Step 11: (3R)-3-Hydroxyoctanoyl-[acyl-carrier protein] <=> trans-Oct-2-enoyl-[acp]. (3R)-3-Hydroxyoctanoyl-[acyl-carrier protein] <=> trans-Oct-2-enoyl-[acp] + H2O (R04537, EC 4.2.1.59). Catalysed by 3-hydroxyacyl-[acyl-carrier-protein] dehydratase: fabZ.
Step 12: trans-Oct-2-enoyl-[acp] <=> Octanoyl-[acp]. Octanoyl-[acp] + NAD+ <=> trans-Oct-2-enoyl-[acp] + NADH + H+ (R04958, EC 1.3.1.9). Catalysed by enoyl-[acyl-carrier protein] reductase I: fabI. Alternatively: Octanoyl-[acp] + NADP+ <=> trans-Oct-2-enoyl-[acp] + NADPH + H+ (R04959, EC 1.3.1.10). Catalysed by enoyl-[acyl-carrier protein] reductase I: fabI.
Step 13: Octanoyl-[acp] + Malonyl-[acyl-carrier protein] => 3-Oxodecanoyl-[acp]. Octanoyl-[acp] + Malonyl-[acyl-carrier protein] <=> 3-Oxodecanoyl-[acp] + CO2 + Acyl-carrier protein (R04960, EC 2.3.1.179, 2.3.1.41). Catalysed by 3-oxoacyl-[acyl-carrier-protein] synthase I: FAH67_05750, FAH67_08160; 3-oxoacyl-[acyl-carrier-protein] synthase II: FAH67_03270, fabF.
Step 14: 3-Oxodecanoyl-[acp] <=> (3R)-3-Hydroxydecanoyl-[acyl-carrier protein]. (3R)-3-Hydroxydecanoyl-[acyl-carrier protein] + NADP+ <=> 3-Oxodecanoyl-[acp] + NADPH (R04534, EC 1.1.1.100). Catalysed by 3-oxoacyl-[acyl-carrier protein] reductase: fabG.
Step 15: (3R)-3-Hydroxydecanoyl-[acyl-carrier protein] <=> trans-Dec-2-enoyl-[acp]. (3R)-3-Hydroxydecanoyl-[acyl-carrier protein] <=> trans-Dec-2-enoyl-[acp] + H2O (R04535, EC 4.2.1.59). Catalysed by 3-hydroxyacyl-[acyl-carrier-protein] dehydratase: fabZ.
Step 16: trans-Dec-2-enoyl-[acp] <=> Decanoyl-[acp]. Decanoyl-[acp] + NAD+ <=> trans-Dec-2-enoyl-[acp] + NADH + H+ (R04961, EC 1.3.1.9). Catalysed by enoyl-[acyl-carrier protein] reductase I: fabI. Alternatively: Decanoyl-[acp] + NADP+ <=> trans-Dec-2-enoyl-[acp] + NADPH + H+ (R04962, EC 1.3.1.10). Catalysed by enoyl-[acyl-carrier protein] reductase I: fabI.
Step 17: Decanoyl-[acp] + Malonyl-[acyl-carrier protein] => 3-Oxododecanoyl-[acp]. Decanoyl-[acp] + Malonyl-[acyl-carrier protein] <=> 3-Oxododecanoyl-[acp] + CO2 + Acyl-carrier protein (R04963, EC 2.3.1.179, 2.3.1.41). Catalysed by 3-oxoacyl-[acyl-carrier-protein] synthase I: FAH67_05750, FAH67_08160; 3-oxoacyl-[acyl-carrier-protein] synthase II: FAH67_03270, fabF.
Step 18: 3-Oxododecanoyl-[acp] <=> (3R)-3-Hydroxydodecanoyl-[acyl-carrier protein]. (3R)-3-Hydroxydodecanoyl-[acyl-carrier protein] + NADP+ <=> 3-Oxododecanoyl-[acp] + NADPH + H+ (R04964, EC 1.1.1.100). Catalysed by 3-oxoacyl-[acyl-carrier protein] reductase: fabG.
Step 19: (3R)-3-Hydroxydodecanoyl-[acyl-carrier protein] <=> trans-Dodec-2-enoyl-[acp]. (3R)-3-Hydroxydodecanoyl-[acyl-carrier protein] <=> trans-Dodec-2-enoyl-[acp] + H2O (R04965, EC 4.2.1.59). Catalysed by 3-hydroxyacyl-[acyl-carrier-protein] dehydratase: fabZ.
Step 20: trans-Dodec-2-enoyl-[acp] <=> Dodecanoyl-[acyl-carrier protein]. Dodecanoyl-[acyl-carrier protein] + NAD+ <=> trans-Dodec-2-enoyl-[acp] + NADH + H+ (R04724, EC 1.3.1.9). Catalysed by enoyl-[acyl-carrier protein] reductase I: fabI. Alternatively: Dodecanoyl-[acyl-carrier protein] + NADP+ <=> trans-Dodec-2-enoyl-[acp] + NADPH + H+ (R04725, EC 1.3.1.10). Catalysed by enoyl-[acyl-carrier protein] reductase I: fabI.
Step 21: Dodecanoyl-[acyl-carrier protein] + Malonyl-[acyl-carrier protein] => 3-Oxotetradecanoyl-[acp]. Dodecanoyl-[acyl-carrier protein] + Malonyl-[acyl-carrier protein] <=> 3-Oxotetradecanoyl-[acp] + CO2 + Acyl-carrier protein (R04726, EC 2.3.1.179, 2.3.1.41). Catalysed by 3-oxoacyl-[acyl-carrier-protein] synthase I: FAH67_05750, FAH67_08160; 3-oxoacyl-[acyl-carrier-protein] synthase II: FAH67_03270, fabF.
Step 22: 3-Oxotetradecanoyl-[acp] <=> (3R)-3-Hydroxytetradecanoyl-[acyl-carrier protein]. (3R)-3-Hydroxytetradecanoyl-[acyl-carrier protein] + NADP+ <=> 3-Oxotetradecanoyl-[acp] + NADPH + H+ (R04566, EC 1.1.1.100). Catalysed by 3-oxoacyl-[acyl-carrier protein] reductase: fabG.
Step 23: (3R)-3-Hydroxytetradecanoyl-[acyl-carrier protein] <=> trans-Tetradec-2-enoyl-[acp]. (3R)-3-Hydroxytetradecanoyl-[acyl-carrier protein] <=> trans-Tetradec-2-enoyl-[acp] + H2O (R04568, EC 4.2.1.59). Catalysed by 3-hydroxyacyl-[acyl-carrier-protein] dehydratase: fabZ.
Step 24: trans-Tetradec-2-enoyl-[acp] <=> Tetradecanoyl-[acp]. Tetradecanoyl-[acp] + NAD+ <=> trans-Tetradec-2-enoyl-[acp] + NADH + H+ (R04966, EC 1.3.1.9). Catalysed by enoyl-[acyl-carrier protein] reductase I: fabI. Alternatively: Tetradecanoyl-[acp] + NADP+ <=> trans-Tetradec-2-enoyl-[acp] + NADPH + H+ (R04967, EC 1.3.1.10). Catalysed by enoyl-[acyl-carrier protein] reductase I: fabI.
Step 25: Tetradecanoyl-[acp] + Malonyl-[acyl-carrier protein] => 3-Oxohexadecanoyl-[acp]. Tetradecanoyl-[acp] + Malonyl-[acyl-carrier protein] <=> 3-Oxohexadecanoyl-[acp] + CO2 + Acyl-carrier protein (R04968, EC 2.3.1.179, 2.3.1.41). Catalysed by 3-oxoacyl-[acyl-carrier-protein] synthase I: FAH67_05750, FAH67_08160; 3-oxoacyl-[acyl-carrier-protein] synthase II: FAH67_03270, fabF.
Step 26: 3-Oxohexadecanoyl-[acp] <=> (3R)-3-Hydroxypalmitoyl-[acyl-carrier protein]. (3R)-3-Hydroxypalmitoyl-[acyl-carrier protein] + NADP+ <=> 3-Oxohexadecanoyl-[acp] + NADPH + H+ (R04543, EC 1.1.1.100). Catalysed by 3-oxoacyl-[acyl-carrier protein] reductase: fabG.
Step 27: (3R)-3-Hydroxypalmitoyl-[acyl-carrier protein] <=> trans-Hexadec-2-enoyl-[acp]. (3R)-3-Hydroxypalmitoyl-[acyl-carrier protein] <=> trans-Hexadec-2-enoyl-[acp] + H2O (R04544, EC 4.2.1.59). Catalysed by 3-hydroxyacyl-[acyl-carrier-protein] dehydratase: fabZ.
Step 28: trans-Hexadec-2-enoyl-[acp] <=> Hexadecanoyl-[acp]. Hexadecanoyl-[acp] + NAD+ <=> trans-Hexadec-2-enoyl-[acp] + NADH + H+ (R04969, EC 1.3.1.9). Catalysed by enoyl-[acyl-carrier protein] reductase I: fabI. Alternatively: Hexadecanoyl-[acp] + NADP+ <=> trans-Hexadec-2-enoyl-[acp] + NADPH + H+ (R04970, EC 1.3.1.10). Catalysed by enoyl-[acyl-carrier protein] reductase I: fabI.

Fatty acid biosynthesis, initiation (module M00082, complete in this genome)
Step 1: Acetyl-CoA <=> Malonyl-CoA. ATP + Acetyl-CoA + HCO3- <=> ADP + Orthophosphate + Malonyl-CoA (R00742, EC 6.4.1.2). Catalysed by acetyl-CoA carboxylase, biotin carboxylase subunit: accC (FAH67_10860); acetyl-CoA carboxylase carboxyl transferase subunit alpha: FAH67_04520; acetyl-CoA carboxylase carboxyl transferase subunit beta: FAH67_02015; acetyl-CoA carboxylase biotin carboxyl carrier protein: FAH67_10870.
Step 2: Malonyl-CoA => Malonyl-[acyl-carrier protein]. Malonyl-CoA + Acyl-carrier protein <=> CoA + Malonyl-[acyl-carrier protein] (R01626, EC 2.3.1.39). Catalysed by [acyl-carrier-protein] S-malonyltransferase: fabD (FAH67_11370).
Step 3: From the substrate of step 1: Acetyl-CoA => Acetyl-[acyl-carrier protein]. Reaction R01624. No gene is listed for this step.
Step 4: Acetyl-[acyl-carrier protein] + Malonyl-[acyl-carrier protein] => Acetoacetyl-[acp]. Reaction R04355 (FAH67_05750, FAH67_08160, FAH67_03270, fabF), as in step 1 of module M00083.
Alternative to steps 3-4: Acetyl-CoA + Malonyl-[acyl-carrier protein] => Acetoacetyl-[acp]. Acetyl-CoA + Malonyl-[acyl-carrier protein] <=> Acetoacetyl-[acp] + CoA + CO2 (R10707, EC 2.3.1.180). Catalysed by 3-oxoacyl-[acyl-carrier-protein] synthase III: FAH67_11380, FAH67_08275.

Further reactions
Hexadecanoic acid => Palmitoyl-CoA. ATP + Hexadecanoic acid + CoA <=> AMP + Palmitoyl-CoA + Diphosphate (R01280, EC 6.2.1.3). Catalysed by long-chain-fatty-acid---CoA ligase: FAH67_02280, FAH67_01810.
Acyl-[acyl-carrier protein] + Malonyl-[acyl-carrier protein] => 3-Oxoacyl-[acyl-carrier protein]. Acyl-[acyl-carrier protein] + Malonyl-[acyl-carrier protein] <=> 3-Oxoacyl-[acyl-carrier protein] + CO2 + Acyl-carrier protein (R02768, EC 2.3.1.179, 2.3.1.41). Catalysed by 3-oxoacyl-[acyl-carrier-protein] synthase I: FAH67_05750, FAH67_08160; 3-oxoacyl-[acyl-carrier-protein] synthase II: FAH67_03270, fabF.
3-Oxoacyl-[acyl-carrier protein] <=> (3R)-3-Hydroxyacyl-[acyl-carrier protein]. (3R)-3-Hydroxyacyl-[acyl-carrier protein] + NADP+ <=> 3-Oxoacyl-[acyl-carrier protein] + NADPH + H+ (R02767, EC 1.1.1.100). Catalysed by 3-oxoacyl-[acyl-carrier protein] reductase: fabG.
(3R)-3-Hydroxyacyl-[acyl-carrier protein] <=> trans-2,3-Dehydroacyl-[acyl-carrier protein]. (3R)-3-Hydroxyacyl-[acyl-carrier protein] <=> trans-2,3-Dehydroacyl-[acyl-carrier protein] + H2O (R10208, EC 4.2.1.59). Catalysed by 3-hydroxyacyl-[acyl-carrier-protein] dehydratase: fabZ.
trans-2,3-Dehydroacyl-[acyl-carrier protein] <=> Acyl-[acyl-carrier protein]. Acyl-[acyl-carrier protein] + NAD+ <=> trans-2,3-Dehydroacyl-[acyl-carrier protein] + NADH + H+ (R01403, EC 1.3.1.9). Catalysed by enoyl-[acyl-carrier protein] reductase I: fabI.
trans-2,3-Dehydroacyl-[acyl-carrier protein] <=> Acyl-[acyl-carrier protein]. Acyl-[acyl-carrier protein] + NADP+ <=> trans-2,3-Dehydroacyl-[acyl-carrier protein] + NADPH + H+ (R01404, EC 1.3.1.10). Catalysed by enoyl-[acyl-carrier protein] reductase I: fabI.
Hexadecanoyl-[acp] + Malonyl-[acyl-carrier protein] => 3-Oxostearoyl-[acp]. Hexadecanoyl-[acp] + Malonyl-[acyl-carrier protein] <=> 3-Oxostearoyl-[acp] + Acyl-carrier protein + CO2 (R07762, EC 2.3.1.179, 2.3.1.41). Catalysed by 3-oxoacyl-[acyl-carrier-protein] synthase I: FAH67_05750, FAH67_08160; 3-oxoacyl-[acyl-carrier-protein] synthase II: FAH67_03270, fabF.
3-Oxostearoyl-[acp] <=> (3R)-3-Hydroxyoctadecanoyl-[acyl-carrier protein]. 3-Oxostearoyl-[acp] + NADPH + H+ <=> (3R)-3-Hydroxyoctadecanoyl-[acyl-carrier protein] + NADP+ (R07763, EC 1.1.1.100). Catalysed by 3-oxoacyl-[acyl-carrier protein] reductase: fabG.
(3R)-3-Hydroxyoctadecanoyl-[acyl-carrier protein] <=> (2E)-Octadecenoyl-[acp]. (3R)-3-Hydroxyoctadecanoyl-[acyl-carrier protein] <=> (2E)-Octadecenoyl-[acp] + H2O (R07764, EC 2.3.1.-, 4.2.1.-). Catalysed by 3-hydroxyacyl-[acyl-carrier-protein] dehydratase: fabZ.
(2E)-Octadecenoyl-[acp] <=> Octadecanoyl-[acyl-carrier protein]. (2E)-Octadecenoyl-[acp] + NADH + H+ <=> Octadecanoyl-[acyl-carrier protein] + NAD+ (R07765, EC 1.3.1.9). Catalysed by enoyl-[acyl-carrier protein] reductase I: fabI.
Long-chain fatty acid => Long-chain acyl-CoA. ATP + Long-chain fatty acid + CoA <=> AMP + Diphosphate + Long-chain acyl-CoA (R00390, EC 6.2.1.3). Catalysed by long-chain-fatty-acid---CoA ligase: FAH67_02280, FAH67_01810.

Other genes on the map
FAH67_03240: acyl carrier protein [K02078]
FAH67_03245: acyl carrier protein [K02078]
acpP (FAH67_09225): acyl carrier protein [K02078]
FAH67_08165: acyl carrier protein [K02078]

Modules complete in this genome
beta-Oxidation, acyl-CoA synthesis (M00086)
Fatty acid biosynthesis, initiation (M00082)
Fatty acid biosynthesis, elongation (M00083)
